Organism: Gossypium barbadense. Proteins placed by automatic annotation (unreviewed entries).

Member: zeaxanthin epoxidase (EC 1.14.15.21). Genes: ES319_D11G211300v1 (A0A5J5PHG5), ES319_A11G203700v1 (A0A5J5TR02)
  all-trans-zeaxanthin + 4 reduced [2Fe-2S]-[ferredoxin] + 2 O2 + 4 H(+) = all-trans-violaxanthin + 4 oxidized [2Fe-2S]-[ferredoxin] + 2 H2O [RHEA:32443]

Pathway: abscisate biosynthesis (plant hormone biosynthesis) in Gossypium barbadense.
